Organism: Avicennia marina
Source: MapMan bin assignment (PLAZA 5.0)

Genes assigned to this bin (1):
- MSTRG.10814

MapMan bin: Coenzyme metabolism > chlorophyll metabolism > chlorophyll biosynthesis > magnesium-chelatase complex > component CHLH
Identifier: 7.13.1.1.2
Parent bin: Coenzyme metabolism > chlorophyll metabolism > chlorophyll biosynthesis > magnesium-chelatase complex
